Organism: Glaciihabitans tibetensis. Proteins placed by automatic annotation (unreviewed entries).

Member: pyridoxal 5'-phosphate synthase (glutamine hydrolyzing) (EC 4.3.3.6). Genes: pdxS (B0I08_101481, A0A2T0VJF5)
  aldehydo-D-ribose 5-phosphate + D-glyceraldehyde 3-phosphate + L-glutamine = pyridoxal 5'-phosphate + L-glutamate + phosphate + 3 H2O + H(+) [RHEA:31507]

Pathway: pyridoxal 5'-phosphate biosynthesis (cofactor biosynthesis) in Glaciihabitans tibetensis.
